A KEGG organism pathway
Organism: Effusibacillus dendaii (Prokaryotes > Bacteria > Bacilli > Effusibacillus)
The steps and any description are KEGG's general ones. This genome's genes are matched to them by orthology.

Reaction sequence 1:
1. Pyruvate + Thiamin diphosphate => 2-(alpha-Hydroxyethyl)thiamine diphosphate. Pyruvate + Thiamin diphosphate <=> 2-(alpha-Hydroxyethyl)thiamine diphosphate + CO2 (R00014, EC 1.2.4.1). Catalysed by pyruvate dehydrogenase E1 component subunit alpha: skT53_00790, pdhA (skT53_04530); pyruvate dehydrogenase E1 component subunit beta: pdhB (skT53_00800), skT53_04540.
2. 2-(alpha-Hydroxyethyl)thiamine diphosphate + Enzyme N6-(lipoyl)lysine <=> [Dihydrolipoyllysine-residue acetyltransferase] S-acetyldihydrolipoyllysine + Thiamin diphosphate (R03270, EC 1.2.4.1). Catalysed by pyruvate dehydrogenase E1 component subunit alpha: skT53_00790, pdhA; pyruvate dehydrogenase E1 component subunit beta: pdhB, skT53_04540.
3. [Dihydrolipoyllysine-residue acetyltransferase] S-acetyldihydrolipoyllysine => Acetyl-CoA + Enzyme N6-(dihydrolipoyl)lysine. Acetyl-CoA + Enzyme N6-(dihydrolipoyl)lysine <=> CoA + [Dihydrolipoyllysine-residue acetyltransferase] S-acetyldihydrolipoyllysine (R02569, EC 2.3.1.12). Catalysed by pyruvate dehydrogenase E2 component (dihydrolipoyllysine-residue acetyltransferase): pdhC_2 (skT53_04550), pdhC_1 (skT53_00810).
Alternative to steps 1-3: Pyruvate => Acetyl-CoA. Pyruvate + CoA + NAD+ <=> Acetyl-CoA + CO2 + NADH + H+ (R00209, EC 1.2.1.104). Catalysed by pyruvate dehydrogenase E1 component subunit alpha: skT53_00790, pdhA; pyruvate dehydrogenase E1 component subunit beta: pdhB, skT53_04540; dihydrolipoyl dehydrogenase: pdhD (skT53_00820), skT53_04560; pyruvate dehydrogenase E2 component (dihydrolipoyllysine-residue acetyltransferase): pdhC_2, pdhC_1.
4. Enzyme N6-(dihydrolipoyl)lysine <=> Enzyme N6-(lipoyl)lysine. Enzyme N6-(dihydrolipoyl)lysine + NAD+ <=> Enzyme N6-(lipoyl)lysine + NADH + H+ (R07618, EC 1.8.1.4). Catalysed by dihydrolipoyl dehydrogenase: pdhD, skT53_04560.

Reaction sequence 2:
1. Octanoyl-[acp] => [Lipoyl-carrier protein E2]-N6-octanoyl-L-lysine. Octanoyl-[acp] + Lipoyl-carrier protein E2 <=> [Lipoyl-carrier protein E2]-N6-octanoyl-L-lysine + Acyl-carrier protein (R12427, EC 2.3.1.181). Catalysed by lipoyl(octanoyl) transferase: lipB (skT53_08390).
2. [Lipoyl-carrier protein E2]-N6-octanoyl-L-lysine => Enzyme N6-(dihydrolipoyl)lysine. [Lipoyl-carrier protein E2]-N6-octanoyl-L-lysine + [Fe-S] cluster scaffold protein carrying a [4Fe-4S]2+ cluster + 2 S-Adenosyl-L-methionine + 2 Reduced [2Fe-2S] ferredoxin + 8 H+ <=> Enzyme N6-(dihydrolipoyl)lysine + [Fe-S] cluster scaffold protein + 2 Hydrogen sulfide + 4 Fe2+ + 2 L-Methionine + 2 5'-Deoxyadenosine + 2 Oxidized [2Fe-2S] ferredoxin (R12423, EC 2.8.1.8). Catalysed by lipoyl synthase: lipA (skT53_08400).
3. From the substrate of step 1: Octanoyl-[acp] => [Glycine cleavage system H]-N6-octanoyl-L-lysine. Octanoyl-[acp] + Glycine cleavage system H <=> [Glycine cleavage system H]-N6-octanoyl-L-lysine + Acyl-carrier protein (R12428, EC 2.3.1.181). Catalysed by lipoyl(octanoyl) transferase: lipB; lipoyl(octanoyl) transferase: lipM (skT53_03590).
4. [Glycine cleavage system H]-N6-octanoyl-L-lysine => Dihydrolipoylprotein. [Glycine cleavage system H]-N6-octanoyl-L-lysine + [Fe-S] cluster scaffold protein carrying a [4Fe-4S]2+ cluster + 2 S-Adenosyl-L-methionine + 2 Reduced [2Fe-2S] ferredoxin + 8 H+ <=> Dihydrolipoylprotein + [Fe-S] cluster scaffold protein + 2 Hydrogen sulfide + 4 Fe2+ + 2 L-Methionine + 2 5'-Deoxyadenosine + 2 Oxidized [2Fe-2S] ferredoxin (R12424, EC 2.8.1.8). Catalysed by lipoyl synthase: lipA.

Reaction sequence 3:
1. Glycine + Lipoylprotein <=> [Protein]-S8-aminomethyldihydrolipoyllysine + CO2 (R03425, EC 1.4.4.2). Catalysed by glycine cleavage system P protein (glycine dehydrogenase) subunit 1: gcvPA (skT53_09260); glycine cleavage system P protein (glycine dehydrogenase) subunit 2: gcvPB (skT53_09250).
2. [Protein]-S8-aminomethyldihydrolipoyllysine + Tetrahydrofolate <=> Dihydrolipoylprotein + 5,10-Methylenetetrahydrofolate + Ammonia (R04125, EC 2.1.2.10). Catalysed by glycine cleavage system T protein (aminomethyltransferase): gcvT (skT53_09270).
3. Dihydrolipoylprotein <=> Lipoylprotein. Dihydrolipoylprotein + NAD+ <=> Lipoylprotein + NADH + H+ (R03815, EC 1.8.1.4). Catalysed by dihydrolipoyl dehydrogenase: pdhD, skT53_04560.
4. From the substrate of step 2: Glycine + Tetrahydrofolate => Ammonia + 5,10-Methylenetetrahydrofolate. Glycine + Tetrahydrofolate + NAD+ <=> 5,10-Methylenetetrahydrofolate + Ammonia + CO2 + NADH + H+ (R01221, EC 1.4.1.27). Catalysed by glycine cleavage system P protein (glycine dehydrogenase) subunit 1: gcvPA; glycine cleavage system P protein (glycine dehydrogenase) subunit 2: gcvPB; dihydrolipoyl dehydrogenase: pdhD, skT53_04560; glycine cleavage system T protein (aminomethyltransferase): gcvT; glycine cleavage system H protein: gcvH (skT53_03580).

The pathway described above: Lipoic acid metabolism - Effusibacillus dendaii
KEGG pathway eff00785
Class: Metabolism > Metabolism of cofactors and vitamins

Modules complete in this genome:
Glycine cleavage system (M00621)
Pyruvate oxidation, pyruvate => acetyl-CoA (M00307)
Lipoic acid biosynthesis, plants and bacteria, octanoyl-ACP => dihydrolipoyl-E2/H (M00881)
